Organism: Oryza sativa Japonica Group
Source: MapMan bin assignment (MapMan store resource 541)

Salvage phytyl-diphosphate (1):
- LOC_Os01g52864

Isochorismate synthase (1):
- LOC_Os09g19734

2-succinylbenzoate:CoA ligase (1):
LOC4344589

1,4-dihydroxy-2-naphthoyl-CoA thioesterase (2):
- LOC4337746 (1,4-dihydroxy-2-naphthoyl-CoA thioesterase 1)
- LOC4333780 (1,4-dihydroxy-2-naphthoyl-CoA thioesterase 1)

1,4-dihydroxy-2-naphtoate-phytyltransferase (1):
LOC4331897

2-phytyl-1,4-naphthoquinone methyltransferase (1):
LOC9270356

MapMan bin: Coenzyme metabolism > phylloquinone biosynthesis
Identifier: 7.14
Parent bin: Coenzyme metabolism
Child terms with annotated genes: Coenzyme metabolism > phylloquinone biosynthesis > salvage phytyl-diphosphate biosynthesis (1); Coenzyme metabolism > phylloquinone biosynthesis > isochorismate synthase (ICS) (1); Coenzyme metabolism > phylloquinone biosynthesis > 2-succinylbenzoate:CoA ligase (MenE) (1); Coenzyme metabolism > phylloquinone biosynthesis > 1,4-dihydroxy-2-naphthoyl-CoA thioesterase (MenH/DHNAT) (2); Coenzyme metabolism > phylloquinone biosynthesis > 1,4-dihydroxy-2-naphtoate-phytyltransferase (MenA/ABC4) (1); Coenzyme metabolism > phylloquinone biosynthesis > 2-phytyl-1,4-naphthoquinone methyltransferase (MenG) (1)
